Organism: Saccharomonospora amisosensis. Proteins placed by automatic annotation (unreviewed entries).

Sub-pathway: acetyl-CoA from acetate
Step 1 of 2: acetate kinase (EC 2.7.2.1). Genes: ackA (FHU38_002744, A0A7X5ZRI9)
  acetate + ATP = acetyl phosphate + ADP [RHEA:11352]

Pathway: acetyl-CoA biosynthesis (metabolic intermediate biosynthesis) in Saccharomonospora amisosensis.
